MapMan bin: Protein biosynthesis > ribosome biogenesis > rRNA biosynthesis > post-transcriptional rRNA modification
Species: Oryza sativa Kitaake
Database: MapMan bin assignment (PLAZA 5.0)
Identifier: 17.1.1.2
Parent bin: Protein biosynthesis > ribosome biogenesis > rRNA biosynthesis
Child terms with annotated genes: Protein biosynthesis > ribosome biogenesis > rRNA biosynthesis > post-transcriptional rRNA modification > methylation (13); Protein biosynthesis > ribosome biogenesis > rRNA biosynthesis > post-transcriptional rRNA modification > pseudouridylation (6)

Protein biosynthesis > ribosome biogenesis > rRNA biosynthesis > post-transcriptional rRNA modification > methylation (13):
- OsKitaake01g375000
- OsKitaake02g018600
- OsKitaake02g373000
- OsKitaake02g387700
- OsKitaake03g106100
- OsKitaake03g177100
- OsKitaake03g177200
- OsKitaake03g178200
- OsKitaake05g053900
- OsKitaake07g156600
- OsKitaake07g261100
- OsKitaake10g011000
- OsKitaake10g042101

Protein biosynthesis > ribosome biogenesis > rRNA biosynthesis > post-transcriptional rRNA modification > pseudouridylation (6):
- OsKitaake02g249400
- OsKitaake03g192400
- OsKitaake07g243100
- OsKitaake03g042300
- OsKitaake05g204500
- OsKitaake11g176700
